Organism: Obesumbacterium proteus DSM 2777, genome GCF_001586165.1 (Gammaproteobacteria); 3 of 6 orthologous groups of one pathway present.

- GdhA, Glutamate dehydrogenase (COG0334; EC 1.4.1.2;EC 1.4.1.4): DSM2777_RS04335 (WP_061553264.1, 447 aa)
- GlnA, Glutamine synthetase (COG0174; EC 6.3.1.2): DSM2777_RS12835 (WP_046449837.1, 472 aa)
- GltD, NADPH-dependent glutamate synthase small chain (COG0493; EC 1.4.1.13): DSM2777_RS05495 (WP_061553368.1, 1028 aa), DSM2777_RS06585 (WP_061553488.1, 472 aa), DSM2777_RS16620 (WP_061554596.1, 683 aa), DSM2777_RS22570 (WP_061555203.1, 673 aa)
Not found in this genome: GltB1 (COG0067), GltB2 (COG0069), GltB3 (COG0070)

Pathway or system: Glutamine biosynthesis.
